A KEGG organism pathway
Organism: Lawsonibacter asaccharolyticus (Prokaryotes > Bacteria > Clostridia > Lawsonibacter)
Projected from a reference pathway through KEGG orthologs, so not all of it need apply to this organism.

## Reaction sequence 1
Step 1: 5-(2-Hydroxyethyl)-4-methylthiazole => 4-Methyl-5-(2-phosphooxyethyl)thiazole. ATP + 5-(2-Hydroxyethyl)-4-methylthiazole <=> ADP + 4-Methyl-5-(2-phosphooxyethyl)thiazole (R04448, EC 2.7.1.50). Catalysed by hydroxyethylthiazole kinase: thiM (L9O85_10655).
Step 2: New starting compound: 4-Amino-5-hydroxymethyl-2-methylpyrimidine => 4-Amino-2-methyl-5-(phosphooxymethyl)pyrimidine. ATP + 4-Amino-5-hydroxymethyl-2-methylpyrimidine <=> ADP + 4-Amino-2-methyl-5-(phosphooxymethyl)pyrimidine (R03471, EC 2.7.1.49). Catalysed by hydroxymethylpyrimidine/phosphomethylpyrimidine kinase: thiD (L9O85_10640).
Step 3: 4-Amino-2-methyl-5-(phosphooxymethyl)pyrimidine => 4-Amino-5-hydroxymethyl-2-methylpyrimidine diphosphate. ATP + 4-Amino-2-methyl-5-(phosphooxymethyl)pyrimidine <=> ADP + 4-Amino-5-hydroxymethyl-2-methylpyrimidine diphosphate (R04509, EC 2.7.4.7). Catalysed by hydroxymethylpyrimidine/phosphomethylpyrimidine kinase: thiD.
Step 4: 4-Amino-5-hydroxymethyl-2-methylpyrimidine diphosphate + 4-Methyl-5-(2-phosphooxyethyl)thiazole => Thiamin monophosphate. 4-Amino-5-hydroxymethyl-2-methylpyrimidine diphosphate + 4-Methyl-5-(2-phosphooxyethyl)thiazole <=> Diphosphate + Thiamin monophosphate (R03223, EC 2.5.1.3). Catalysed by thiamine-phosphate pyrophosphorylase: thiE (L9O85_10650).

## Reaction sequence 2 (genes listed for only part of it)
Step 1: Glycine + NAD+ => ADP-5-ethyl-4-methylthiazole-2-carboxylate. Reaction R12026. No gene is listed for this step.
Step 2: ADP-5-ethyl-4-methylthiazole-2-carboxylate => 2-(2-Carboxy-4-methylthiazol-5-yl)ethyl phosphate. Reaction R10711. No gene is listed for this step.
Step 3: New starting compound: Aminoimidazole ribotide => 4-Amino-2-methyl-5-(phosphooxymethyl)pyrimidine. Aminoimidazole ribotide + S-Adenosyl-L-methionine <=> 4-Amino-2-methyl-5-(phosphooxymethyl)pyrimidine + 5'-Deoxyadenosine + L-Methionine + Formate + CO (R03472, EC 4.1.99.17). Catalysed by phosphomethylpyrimidine synthase: thiC (L9O85_10635).
Step 4: 4-Amino-2-methyl-5-(phosphooxymethyl)pyrimidine => 4-Amino-5-hydroxymethyl-2-methylpyrimidine diphosphate. Reaction R04509 (thiD), as in step 3 of reaction sequence 1.
Step 5: 4-Amino-5-hydroxymethyl-2-methylpyrimidine diphosphate + 2-(2-Carboxy-4-methylthiazol-5-yl)ethyl phosphate => Thiamin monophosphate. 4-Amino-5-hydroxymethyl-2-methylpyrimidine diphosphate + 2-(2-Carboxy-4-methylthiazol-5-yl)ethyl phosphate <=> Thiamin monophosphate + Diphosphate + CO2 (R10712, EC 2.5.1.3). Catalysed by thiamine-phosphate pyrophosphorylase: thiE.
Step 6: Thiamin monophosphate => Thiamin diphosphate. Reaction R00617. No gene is listed for this step.

## Further reactions
- Adenylyl-[sulfur-carrier protein] => Thiocarboxy-[sulfur-carrier protein]. [Enzyme]-S-sulfanylcysteine + Adenylyl-[sulfur-carrier protein] + Reduced acceptor <=> AMP + Thiocarboxy-[sulfur-carrier protein] + [Enzyme]-cysteine + Acceptor (R07461, EC 2.8.1.4). Catalysed by tRNA uracil 4-sulfurtransferase: thiI (L9O85_13030).
- Thiamin monophosphate => Thiamine. Thiamin monophosphate + H2O <=> Thiamine + Orthophosphate (R02135, EC 3.1.3.1, 3.1.3.100). Catalysed by alkaline phosphatase: L9O85_04030; ribosome biogenesis GTPase / thiamine phosphate phosphatase: rsgA (L9O85_04635), rsgA (L9O85_07405).
- Thiamine => Thiamin diphosphate. ATP + Thiamine <=> AMP + Thiamin diphosphate (R00619, EC 2.7.6.2). Catalysed by thiamine pyrophosphokinase: L9O85_13475.
- Thiamin diphosphate => Thiamin monophosphate. Thiamin diphosphate + H2O <=> Thiamin monophosphate + Orthophosphate (R00615, EC 3.6.1.-). Catalysed by ribosome biogenesis GTPase / thiamine phosphate phosphatase: rsgA.
- Thiamin diphosphate => Thiamin triphosphate. Thiamin diphosphate + ADP <=> Thiamin triphosphate + AMP (R11319, EC 2.7.4.3). Catalysed by adenylate kinase: L9O85_14125.
- D-Glyceraldehyde 3-phosphate + Pyruvate => 1-Deoxy-D-xylulose 5-phosphate. Pyruvate + D-Glyceraldehyde 3-phosphate <=> 1-Deoxy-D-xylulose 5-phosphate + CO2 (R05636, EC 2.2.1.7). Catalysed by 1-deoxy-D-xylulose-5-phosphate synthase: dxs (L9O85_06280).
- [Enzyme]-cysteine + L-Cysteine => [Enzyme]-S-sulfanylcysteine. [Enzyme]-cysteine + L-Cysteine <=> [Enzyme]-S-sulfanylcysteine + L-Alanine (R07460, EC 2.8.1.7). Catalysed by cysteine desulfurase: nifS (L9O85_04775), L9O85_13440.

Name of this pathway: Thiamine metabolism - Lawsonibacter asaccharolyticus
KEGG pathway lasa00730
Class: Metabolism > Metabolism of cofactors and vitamins

## Modules complete in this genome
- Thiamine salvage pathway, HMP/HET => TMP (M00899)
